Regulon: MLOC_57518 targets
Species: Hordeum vulgare
Database: PlantRegMap
Method: promoter scan with the factor's binding motif, no further support

Genes with the motif in their promoter (671):
MLOC_78157, MLOC_49965, MLOC_53384, MLOC_73619, MLOC_59480, MLOC_55837, MLOC_61037, MLOC_65799, MLOC_37133, MLOC_63296, MLOC_15028, MLOC_17471, MLOC_52013, MLOC_67531, MLOC_53189, MLOC_55583, MLOC_74516, MLOC_42759, MLOC_59214, MLOC_81943, MLOC_69527, MLOC_59554, MLOC_32955, MLOC_55957, MLOC_18998,
MLOC_61314, MLOC_17206, MLOC_16658, MLOC_57405, MLOC_32835, MLOC_12784, MLOC_7225, MLOC_62184, MLOC_73259, MLOC_18321, MLOC_13942, MLOC_60798, MLOC_24548, MLOC_52335, MLOC_51948, MLOC_67360, MLOC_16999, MLOC_67992, MLOC_65909, MLOC_70340, MLOC_7217, MLOC_3216, MLOC_3846, MLOC_77846, MLOC_3734,
MLOC_45236, MLOC_53697, MLOC_38551, MLOC_68306, MLOC_61390, MLOC_22011, MLOC_62833, MLOC_53316, MLOC_56562, MLOC_78893, MLOC_68405, MLOC_77869, MLOC_4000, MLOC_16329, MLOC_21596, MLOC_66775, MLOC_57369, MLOC_15938, MLOC_44241, MLOC_38517, MLOC_48075, MLOC_69707, MLOC_49244, MLOC_59847, MLOC_12498,
MLOC_21930, MLOC_10300, MLOC_56952, MLOC_15706, MLOC_19899, MLOC_18762, MLOC_64458, MLOC_16581, MLOC_34003, MLOC_80855, MLOC_11735, MLOC_75131, MLOC_66232, MLOC_54083, MLOC_64655, MLOC_1948, MLOC_45320, MLOC_10431, MLOC_59424, MLOC_14279, MLOC_36951, MLOC_71986, MLOC_60556, MLOC_10096, MLOC_75915,
MLOC_23985, MLOC_40267, MLOC_57585, MLOC_6962, MLOC_56401, MLOC_54334, MLOC_12558, MLOC_78265, MLOC_51241, MLOC_37848, MLOC_20738, MLOC_34638, MLOC_69714, MLOC_81665, MLOC_64797, MLOC_14856, MLOC_14144, MLOC_55374, MLOC_51143, MLOC_20007, MLOC_78695, MLOC_62196, MLOC_36410, MLOC_61668, MLOC_41236,
MLOC_40193, MLOC_22506, MLOC_58963, MLOC_71242, MLOC_7269, MLOC_50030, MLOC_59084, MLOC_13058, MLOC_59532, MLOC_14913, MLOC_78867, MLOC_57201, MLOC_57397, MLOC_56927, MLOC_25537, MLOC_21726, MLOC_63376, MLOC_33486, MLOC_74292, MLOC_66417, MLOC_73563, MLOC_72210, MLOC_8056, MLOC_57881, MLOC_11645,
MLOC_55781, MLOC_38278, MLOC_70345, MLOC_12047, MLOC_10170, MLOC_10669, MLOC_68396, MLOC_68194, MLOC_23430, MLOC_17594, MLOC_71709, MLOC_74781, MLOC_62591, MLOC_69162, MLOC_38383, MLOC_5627, MLOC_34550, MLOC_67826, MLOC_24779, MLOC_58697, MLOC_68234, MLOC_70310, MLOC_55879, MLOC_56911, MLOC_34721,
MLOC_63839, MLOC_81535, MLOC_60784, MLOC_67805, MLOC_26352, MLOC_11267, MLOC_15832, MLOC_63498, MLOC_78644, MLOC_75948, MLOC_55214, MLOC_32459, MLOC_21411, MLOC_63121, MLOC_59315, MLOC_55312, MLOC_11293, MLOC_37577, MLOC_10103, MLOC_73079, MLOC_6175, MLOC_58901, MLOC_11171, MLOC_67366, MLOC_12555,
MLOC_19043, MLOC_11900, MLOC_15416, MLOC_65223, MLOC_3156, MLOC_70552, MLOC_78630, MLOC_63068, MLOC_14726, MLOC_55853, MLOC_13790, MLOC_75854, MLOC_52864, MLOC_53689, MLOC_31991, MLOC_53117, MLOC_17774, MLOC_72860, MLOC_43699, MLOC_61340, MLOC_37112, MLOC_71727, MLOC_38418, MLOC_62188, MLOC_15609,
MLOC_10282, MLOC_55507, MLOC_15169, MLOC_62345, MLOC_59902, MLOC_16768, MLOC_73587, MLOC_80753, MLOC_16521, MLOC_71155, MLOC_71781, MLOC_70967, MLOC_57850, MLOC_5703, MLOC_18767, MLOC_61665, MLOC_71790, MLOC_71728, MLOC_36849, MLOC_6742, MLOC_12549, MLOC_48639, MLOC_74600, MLOC_10229, MLOC_43140,
MLOC_53736, EPlHVUG00000010068, MLOC_53799, MLOC_64517, MLOC_38451, MLOC_15685, MLOC_43290, MLOC_37553, MLOC_64202, MLOC_19123, MLOC_22173, MLOC_21735, MLOC_72393, MLOC_43316, MLOC_55288, MLOC_69747, MLOC_71433, MLOC_63492, MLOC_20951, MLOC_44618, MLOC_57724, MLOC_60096, MLOC_3723, MLOC_901, MLOC_25686,
MLOC_34872, MLOC_56873, MLOC_19884, MLOC_65542, MLOC_18114, MLOC_20041, MLOC_24218, MLOC_70394, MLOC_36518, MLOC_55570, MLOC_71411, MLOC_30215, MLOC_34311, MLOC_34939, MLOC_34862, MLOC_25684, MLOC_71862, MLOC_37365, MLOC_56800, MLOC_13142, MLOC_75428, MLOC_62926, MLOC_63236, MLOC_50497, MLOC_61146,
MLOC_16824, MLOC_73220, MLOC_73234, MLOC_34809, MLOC_78759, MLOC_5243, MLOC_56924, MLOC_38555, MLOC_1553, MLOC_80530, MLOC_53817, MLOC_27966, MLOC_68221, MLOC_53961, MLOC_51281, MLOC_7946, MLOC_61937, MLOC_4933, MLOC_71681, MLOC_6145, MLOC_36656, MLOC_57347, MLOC_68345, MLOC_47548, MLOC_60773,
MLOC_60828, MLOC_68391, MLOC_53066, MLOC_69382, MLOC_68338, MLOC_2725, MLOC_53247, MLOC_59302, MLOC_12830, MLOC_72618, MLOC_15887, MLOC_65284, MLOC_69163, MLOC_38945, MLOC_63136, MLOC_79933, MLOC_55606, MLOC_79234, MLOC_12057, MLOC_66364, MLOC_53458, MLOC_59982, MLOC_71029, MLOC_68973, MLOC_37774,
MLOC_79699, MLOC_22225, MLOC_53156, MLOC_57406, MLOC_73159, MLOC_68295, MLOC_62617, MLOC_50945, MLOC_72250, MLOC_45560, MLOC_59557, MLOC_71096, MLOC_1260, MLOC_66243, MLOC_26320, MLOC_194, MLOC_50633, MLOC_73581, MLOC_4558, MLOC_14619, MLOC_65139, MLOC_13048, MLOC_59522, MLOC_11275, MLOC_7011,
MLOC_4478, MLOC_44242, MLOC_38473, MLOC_57908, MLOC_37476, MLOC_4956, MLOC_34855, MLOC_13821, MLOC_15907, MLOC_60545, MLOC_46045, MLOC_4396, MLOC_36552, MLOC_52499, MLOC_55370, MLOC_65103, MLOC_17167, MLOC_11534, MLOC_6781, MLOC_60936, MLOC_11165, MLOC_65477, MLOC_21965, MLOC_60077, MLOC_12145,
MLOC_75519, MLOC_37274, MLOC_71275, MLOC_50151, MLOC_73745, MLOC_72621, MLOC_52247, MLOC_5162, MLOC_30826, MLOC_12403, MLOC_40170, MLOC_52518, MLOC_74135, MLOC_14584, MLOC_66027, MLOC_59845, MLOC_51193, MLOC_7581, MLOC_59370, MLOC_6391, MLOC_4341, MLOC_76003, MLOC_5598, MLOC_6583, MLOC_80689,
MLOC_68592, MLOC_4332, MLOC_54816, MLOC_71237, MLOC_78820, MLOC_56671, MLOC_68362, MLOC_16096, MLOC_76583, MLOC_59591, MLOC_77571, MLOC_55589, MLOC_51511, MLOC_4043, MLOC_54979, MLOC_57275, MLOC_45089, MLOC_59545, MLOC_4561, MLOC_11546, MLOC_52533, MLOC_68044, MLOC_58872, MLOC_66256, MLOC_51713,
MLOC_28412, MLOC_56601, MLOC_55875, MLOC_2499, MLOC_43900, MLOC_20006, MLOC_78895, MLOC_4942, MLOC_57998, MLOC_7384, MLOC_10013, MLOC_54133, MLOC_50694, MLOC_72878, MLOC_57747, MLOC_7973, MLOC_32072, MLOC_71261, MLOC_75215, MLOC_4581, MLOC_44851, MLOC_72088, MLOC_67372, MLOC_63666, MLOC_57432,
MLOC_58915, MLOC_69630, MLOC_4418, MLOC_19153, MLOC_69069, MLOC_81296, MLOC_6286, MLOC_73265, MLOC_57076, MLOC_26577, MLOC_14111, MLOC_55528, MLOC_20200, MLOC_68962, MLOC_82035, MLOC_82045, MLOC_46407, MLOC_66843, MLOC_39238, MLOC_58922, MLOC_81786, MLOC_56933, MLOC_9808, MLOC_17132, MLOC_62874,
MLOC_51450, MLOC_69788, MLOC_13648, MLOC_82068, MLOC_62390, MLOC_6066, MLOC_10420, MLOC_37219, MLOC_56054, MLOC_8909, MLOC_60979, MLOC_55486, MLOC_26876, MLOC_6138, MLOC_54032, MLOC_15148, MLOC_12582, MLOC_54721, MLOC_10503, MLOC_70717, MLOC_71415, MLOC_8221, MLOC_16727, MLOC_69434, MLOC_6370,
MLOC_15571, MLOC_3462, MLOC_10832, MLOC_280, MLOC_18431, MLOC_66817, MLOC_11701, MLOC_35121, MLOC_6525, MLOC_53251, MLOC_51023, MLOC_21916, MLOC_70141, MLOC_10614, MLOC_66705, MLOC_39270, MLOC_78036, MLOC_37549, MLOC_66430, MLOC_9292, MLOC_5234, MLOC_18617, MLOC_52963, MLOC_59280, MLOC_5857,
MLOC_13626, MLOC_15266, MLOC_54331, MLOC_81686, MLOC_64436, MLOC_39869, MLOC_56693, MLOC_58219, MLOC_65322, MLOC_67507, MLOC_61555, MLOC_61924, MLOC_20210, MLOC_47334, MLOC_33774, MLOC_71880, MLOC_61699, MLOC_60656, MLOC_65691, MLOC_14436, MLOC_53493, MLOC_77690, MLOC_53684, MLOC_13836, MLOC_55094,
MLOC_61420, MLOC_52748, MLOC_73787, MLOC_10663, MLOC_70647, MLOC_11994, MLOC_61459, MLOC_20806, MLOC_57456, MLOC_24486, MLOC_25218, MLOC_68180, MLOC_2356, MLOC_70161, MLOC_18667, MLOC_32421, MLOC_36488, MLOC_18166, MLOC_23914, MLOC_28203, MLOC_34548, MLOC_67940, MLOC_38764, MLOC_64750, MLOC_73375,
MLOC_60568, MLOC_56018, MLOC_10735, MLOC_60707, MLOC_15305, MLOC_62322, MLOC_33510, MLOC_69033, MLOC_15165, MLOC_78209, MLOC_72968, MLOC_64560, MLOC_18429, MLOC_38948, MLOC_53936, MLOC_12837, MLOC_55612, MLOC_65712, MLOC_4754, MLOC_80445, MLOC_55823, MLOC_74557, MLOC_78019, MLOC_75214, MLOC_19210,
MLOC_37709, MLOC_51464, MLOC_66343, MLOC_5200, MLOC_55580, MLOC_9793, MLOC_39134, MLOC_11814, MLOC_69260, MLOC_70986, MLOC_12768, MLOC_70023, MLOC_7826, MLOC_59452, MLOC_76365, MLOC_45508, MLOC_6580, MLOC_68815, MLOC_8614, MLOC_12507, MLOC_72181, MLOC_52355, MLOC_66128, MLOC_53973, MLOC_79046,
MLOC_20060, MLOC_63014, MLOC_54468, MLOC_58118, MLOC_65591, MLOC_45851, MLOC_67286, MLOC_57229, MLOC_80235, MLOC_79186, MLOC_20608, MLOC_4410, MLOC_54824, MLOC_6695, MLOC_64461, MLOC_4863, MLOC_37976, MLOC_5681, MLOC_14452, MLOC_55728, MLOC_608
